Lipoprotein biosynthesis (signal peptide cleavage) in Anoxybacillus thermarum

Class: Protein modification. Proteins placed by automatic annotation (unreviewed entries).

Other members. Genes: lspA (LH47_00054, A0A0D0S4H8)
